Gut microbiome atlas model msp_0740: Pentose phosphate pathway
Organism: unclassified Lachnospiraceae (metagenomic species pangenome msp_0740)
14 reactions.
The model file names no subsystems; reactions are grouped by the subsystem or pathway that their identifiers have in BiGG, VMH, KEGG or MetaCyc, so a group may be only a fragment of its pathway.

reaction | equation | compartment | EC | gene rule | PMID
rxn00772: ATP:D-ribose 5-phosphotransferase | ATP + D-Ribose -> ADP + ribose-5-phosphate | cytosol | 2.7.1.15 | - | -
rxn00770: ATP:D-ribose-5-phosphate pyrophosphotransferase | ATP + ribose-5-phosphate -> AMP + PRPP | cytosol | 2.7.6.1 | - | -
rxn00777: D-Ribose-5-phosphate ketol-isomerase | ribose-5-phosphate <-> D-Ribulose5-phosphate | cytosol | 5.3.1.6 | - | -
rxn01115: 6-Phospho-D-gluconate:NADP+ 2-oxidoreductase (decarboxylating) | NADP + 6-Phospho-D-gluconate <-> NADPH + CO2 + D-Ribulose5-phosphate | cytosol | 1.1.1.44 | - | -
rxn01116: D-Ribulose-5-phosphate 3-epimerase | D-Ribulose5-phosphate <-> D-Xylulose5-phosphate | cytosol | 5.1.3.1 | - | -
rxn03643: D-arabino-3-Hexulose 6-phosphate formaldehyde-lyase | Formaldehyde + D-Ribulose5-phosphate -> D-arabino-6-Phospho-hex-3-ulose | cytosol | 4.1.2.- | - | -
rxn00778: D-Ribose 1,5-phosphomutase | Ribose 1-phosphate <-> ribose-5-phosphate | cytosol | 5.4.2.2, 5.4.2.7 | - | -
rxn01986: 2-Deoxy-D-ribose 1-phosphate 1,5-phosphomutase | deoxyribose-1-phosphate <-> deoxyribose-5-phosphate | cytosol | 5.4.2.7 | - | -
rxn00784: 2-Deoxy-D-ribose-5-phosphate acetaldehyde-lyase | deoxyribose-5-phosphate <-> Acetaldehyde + Glyceraldehyde3-phosphate | cytosol | 4.1.2.4 | - | -
rxn01200: Sedoheptulose-7-phosphate:D-glyceraldehyde-3-phosphate | Glyceraldehyde3-phosphate + Sedoheptulose7-phosphate -> ribose-5-phosphate + D-Xylulose5-phosphate | cytosol | 2.2.1.1 | - | -
rxn01333: Sedoheptulose-7-phosphate:D-glyceraldehyde-3-phosphate | Glyceraldehyde3-phosphate + Sedoheptulose7-phosphate <-> D-fructose-6-phosphate + D-Erythrose4-phosphate | cytosol | 2.2.1.2 | - | -
rxn01987: Deoxyribokinase | ADP + deoxyribose-5-phosphate <-> ATP + Thyminose | cytosol | 2.7.1.15 | - | -
rxn07122: D-glucose:ubiquinone oxidoreductase | D-Glucose + Q -> Gluconolactone + QH2 | cytosol | 1.1.5.2 | - | -
rxn08647: glycerate kinase | ATP + Glycerate -> ADP + 2-Phospho-D-glycerate | cytosol | 2.7.1.31 | - | -